A KEGG organism pathway
Organism: Sus scrofa (pig) (Eukaryotes > Animals > Mammals > Artiodactyla)
The steps and any description are KEGG's general ones. This genome's genes are matched to them by orthology.

[Reactions]
- Phosphatidylcholine => Linoleate. Phosphatidylcholine + H2O <=> 1-Acyl-sn-glycero-3-phosphocholine + Linoleate (R07064, EC 3.1.1.4). Catalysed by secretory phospholipase A2: PLA2G12B (100152597), PLA2G3 (100511161), PLA2G2D (100512662), PLA2G2F (100513737), PLA2G5 (100514108), PLA2G2C (100514714), PLA2G12A (100517106), PLA2G2A (100738064), 110259864, PLA2G2E (110261109), PLA2G1B (445525); phospholipase B1, membrane-associated: PLB1 (100519306); cytosolic phospholipase A2: PLA2G4B (100152927), PLA2G4F (100513834), PLA2G4E (100514811), PLA2G4A (100520687), PLA2G4D (102162529); calcium-independent phospholipase A2: PLA2G6 (100514711); HRAS-like suppressor 3: PLAAT3 (100512584).
- Linoleate => (9Z,11E)-(13S)-13-Hydroperoxyoctadeca-9,11-dienoic acid. Linoleate + Oxygen <=> (9Z,11E)-(13S)-13-Hydroperoxyoctadeca-9,11-dienoic acid (R03626, EC 1.13.11.33). Catalysed by arachidonate 15-lipoxygenase: ALOX15 (396971).
- Linoleate => 9(10)-EpOME. Linoleate + Oxygen + NADPH + H+ <=> 9(10)-EpOME + NADP+ + H2O (R07055, EC 1.14.14.1, 1.14.14.-). Catalysed by cytochrome P450 family 1 subfamily A2: CYP1A2 (100152910); cytochrome P450 family 2 subfamily C: 100739741, CYP2C301 (403106), CYP2C33 (403107), CYP2C297 (403108), CYP2C293 (403110), CYP2C42 (403111), CYP2C49 (403215); cytochrome P450 family 2 subfamily E1: CYP2E1 (403216); cytochrome P450 family 2 subfamily J: CYP2J34 (100524750), CYP2J93 (100524940), CYP2J35 (100525112), CYP2J33 (100621407), 110261221; cytochrome P450 family 3 subfamily A: CYP3A46 (100126281), CYP3A22 (100144468), CYP3A29 (403324).
- Linoleate => 12(13)-EpOME. Linoleate + Oxygen + NADPH + H+ <=> 12(13)-EpOME + NADP+ + H2O (R07056, EC 1.14.14.1, 1.14.14.-). Catalysed by cytochrome P450 family 1 subfamily A2: CYP1A2; cytochrome P450 family 2 subfamily C: 100739741, CYP2C301, CYP2C33, CYP2C297, CYP2C293, CYP2C42, CYP2C49; cytochrome P450 family 2 subfamily E1: CYP2E1; cytochrome P450 family 2 subfamily J: CYP2J34, CYP2J93, CYP2J35, CYP2J33, 110261221; cytochrome P450 family 3 subfamily A: CYP3A46, CYP3A22, CYP3A29.

This pathway is Linoleic acid metabolism - Sus scrofa (pig).
KEGG pathway ssc00591
Class: Metabolism > Lipid metabolism
